Organism: Monilinia fructicola. Proteins placed by automatic annotation (unreviewed entries).

Sub-pathway: (S)-dihydroorotate from bicarbonate
Step 2 of 3: aspartate carbamoyltransferase (EC 2.1.3.2); carbamoyl-phosphate synthase (glutamine-hydrolyzing) (EC 6.3.5.5); dihydroorotase (EC 3.5.2.3); carbamoyl-phosphate synthase (ammonia) (EC 6.3.4.16); glutaminase (EC 3.5.1.2). Genes: EYC84_000436 (A0A5M9JP95)
  carbamoyl phosphate + L-aspartate = N-carbamoyl-L-aspartate + phosphate + H(+) [RHEA:20013]
  hydrogencarbonate + L-glutamine + 2 ATP + H2O = carbamoyl phosphate + L-glutamate + 2 ADP + phosphate + 2 H(+) [RHEA:18633]
  (S)-dihydroorotate + H2O = N-carbamoyl-L-aspartate + H(+) [RHEA:24296]
  hydrogencarbonate + NH4(+) + 2 ATP = carbamoyl phosphate + 2 ADP + phosphate + 2 H(+) [RHEA:18029]
  L-glutamine + H2O = L-glutamate + NH4(+) [RHEA:15889]

Sub-pathway: UMP from orotate
Step 1 of 2: orotate phosphoribosyltransferase (EC 2.4.2.10). Genes: EYC84_005489 (A0A5M9K1E1)
  orotidine 5'-phosphate + diphosphate = orotate + 5-phospho-alpha-D-ribose 1-diphosphate [RHEA:10380]

Not placed at a step:
Other members. Genes: EYC84_001507 (A0A5M9JS38), EYC84_003521 (A0A5M9JYK7)

Pathway: UMP biosynthesis via de novo pathway (pyrimidine metabolism) in Monilinia fructicola.
